One subsystem of EMBL GEMs Caballeronia glebae, a genome-scale metabolic model of Caballeronia glebae: 4 reactions and 4 genes.
The model file names no subsystems; reactions are grouped by the subsystem or pathway that their identifiers have in BiGG, VMH, KEGG or MetaCyc, so a group may be only a fragment of its pathway.

1. Nicotinate-mononucleotide adenylyltransferase, EC 6.3.5.1
   ATP + Deamino-NAD+ + L-Glutamine + H2O => AMP + L-Glutamate + H+ + NAD+ + Diphosphate  (cytosol)
   Genes: WP_086965340.1 or WP_086965936.1 or WP_086969931.1

2. Nicotinamide ribonucleotide phosphohydrolase, EC 3.1.3.5
   H2O + NMN => Phosphate + N Ribosylnicotinamide C11H15N2O5  (cytosol)
   Genes: WP_086965237.1

3. Nicotinate D-ribonucleotide synthase (ATP), EC 2.7.1.173
   ATP + Nicotinate D-ribonucleoside => ADP + H+ + Nicotinate D-ribonucleotide  (cytosol)
   Genes: WP_086965237.1

4. 5'-nucleotidase, EC 3.1.3.5
   H2O + Nicotinate D-ribonucleotide => Phosphate + Nicotinate D-ribonucleoside  (cytosol)

Genes: WP_086965340.1, WP_086965936.1, WP_086969931.1, WP_086965237.1

Subsystem: NAD Metabolism